One subsystem of KBase model GCF_000340825.1, a genome-scale metabolic model of Candidatus Kinetoplastidibacterium crithidiae TCC036E: 51 reactions and 9 genes.
The model file names no subsystems; reactions are grouped by the subsystem or pathway that their identifiers have in BiGG, VMH, KEGG or MetaCyc, so a group may be only a fragment of its pathway.

- NADP + Glycerol-3-phosphate <-> NADPH + H+ + Glycerone-phosphate in the cytosol. sn-Glycerol-3-phosphate:NADP+ 2-oxidoreductase (EC 1.1.1.94), encoded by CDEE_RS03315.
- NAD + Glycerol-3-phosphate <-> NADH + H+ + Glycerone-phosphate in the cytosol. sn-Glycerol-3-phosphate:NAD+ 2-oxidoreductase (EC 1.1.1.8, 1.1.1.94), encoded by CDEE_RS03315.
- H+ + Glycerol-3-phosphate + Octadecanoyl-ACP -> ACP + 1-octadecanoyl-sn-glycerol 3-phosphate in the cytosol. glycerol-3-phosphate acyltransferase (C18:0) (EC 2.3.1.15), encoded by CDEE_RS02415 and CDEE_RS01405.
- 2 H+ + Octadecanoyl-ACP + 1-octadecanoyl-sn-glycerol 3-phosphate -> ACP + 1,2-dioctadecanoyl-sn-glycerol 3-phosphate in the cytosol. 1-octadecanoyl-sn-glycerol 3-phosphate O-acyltransferase (n-C18:0) (EC 2.3.1.51), encoded by CDEE_RS02925.
- CTP + 1,2-dioctadecanoyl-sn-glycerol 3-phosphate <-> PPi + H+ + CDP-1,2-dioctadecanoylglycerol in the cytosol. CDP-diacylglycerol synthetase (n-C18:0) (EC 2.7.7.41), encoded by CDEE_RS01710.
- L-Serine + CDP-1,2-dioctadecanoylglycerol -> CMP + 2 H+ + phosphatidylserine dioctadecanoyl in the cytosol. Phosphatidylserine syntase (n-C18:0) (EC 2.7.8.8), encoded by CDEE_RS02650.
- 2 H+ + phosphatidylserine dioctadecanoyl <-> CO2 + phosphatidylethanolamine dioctadecanoyl in the cytosol. Phosphatidylserine decarboxylase (n-C18:0) (EC 4.1.1.65), encoded by CDEE_RS01835.
- Glycerol-3-phosphate + CDP-1,2-dioctadecanoylglycerol <-> CMP + Phosphatidylglycerophosphate dioctadecanoyl in the cytosol. Phosphatidylglycerol synthase (n-C18:0) (EC 2.7.8.5), encoded by CDEE_RS00955.
- H2O + Phosphatidylglycerophosphate dioctadecanoyl -> Phosphate + H+ + Phosphatidylglycerol dioctadecanoyl in the cytosol. phosphatidylglycerol phosphate phosphatase (n-C18:0) (EC 3.1.3.27), encoded by CDEE_RS01465.
- Glycerol-3-phosphate + Dodecanoyl-ACP -> ACP + 1-dodecanoyl-sn-glycerol 3-phosphate in the cytosol. glycerol-3-phosphate acyltransferase (C12:0) (EC 2.3.1.15), encoded by CDEE_RS02415 and CDEE_RS01405.
- H+ + Dodecanoyl-ACP + 1-dodecanoyl-sn-glycerol 3-phosphate -> ACP + 1,2-didodecanoyl-sn-glycerol 3-phosphate in the cytosol. 1-tetradecanoyl-sn-glycerol 3-phosphate O-acyltransferase (n-C12:0) (EC 2.3.1.51), encoded by CDEE_RS02925.
- CTP + 1,2-didodecanoyl-sn-glycerol 3-phosphate <-> PPi + H+ + CDP-1,2-didodecanoylglycerol in the cytosol. CDP-diacylglycerol synthetase (n-C12:0) (EC 2.7.7.41), encoded by CDEE_RS01710.
- L-Serine + CDP-1,2-didodecanoylglycerol -> CMP + 2 H+ + phosphatidylserine didodecanoyl in the cytosol. Phosphatidylserine syntase (n-C12:0) (EC 2.7.8.8), encoded by CDEE_RS02650.
- 2 H+ + phosphatidylserine didodecanoyl <-> CO2 + phosphatidylethanolamine didodecanoyl in the cytosol. Phosphatidylserine decarboxylase (n-C12:0) (EC 4.1.1.65), encoded by CDEE_RS01835.
- Glycerol-3-phosphate + CDP-1,2-didodecanoylglycerol <-> CMP + Phosphatidylglycerophosphate didodecanoyl in the cytosol. Phosphatidylglycerol synthase (n-C12:0) (EC 2.7.8.5), encoded by CDEE_RS00955.
- H2O + Phosphatidylglycerophosphate didodecanoyl -> Phosphate + H+ + Phosphatidylglycerol didodecanoyl in the cytosol. phosphatidylglycerol phosphate phosphatase (n-C14:0) (EC 3.1.3.27), encoded by CDEE_RS01465.
- Glycerol-3-phosphate + Myristoyl-ACP -> ACP + 1-tetradecanoyl-sn-glycerol 3-phosphate in the cytosol. glycerol-3-phosphate acyltransferase (C14:0) (EC 2.3.1.15), encoded by CDEE_RS02415 and CDEE_RS01405.
- H+ + Myristoyl-ACP + 1-tetradecanoyl-sn-glycerol 3-phosphate -> ACP + 1,2-ditetradecanoyl-sn-glycerol 3-phosphate in the cytosol. 1-tetradecanoyl-sn-glycerol 3-phosphate O-acyltransferase (n-C14:0) (EC 2.3.1.51), encoded by CDEE_RS02925.
- CTP + 1,2-ditetradecanoyl-sn-glycerol 3-phosphate <-> PPi + H+ + CDP-1,2-ditetradecanoylglycerol in the cytosol. CDP-diacylglycerol synthetase (n-C14:0) (EC 2.7.7.41), encoded by CDEE_RS01710.
- L-Serine + CDP-1,2-ditetradecanoylglycerol -> CMP + 2 H+ + phosphatidylserine ditetradecanoyl in the cytosol. Phosphatidylserine syntase (n-C14:0) (EC 2.7.8.8), encoded by CDEE_RS02650.
- 2 H+ + phosphatidylserine ditetradecanoyl <-> CO2 + phosphatidylethanolamine ditetradecanoyl in the cytosol. Phosphatidylserine decarboxylase (n-C14:0) (EC 4.1.1.65), encoded by CDEE_RS01835.
- Glycerol-3-phosphate + CDP-1,2-ditetradecanoylglycerol <-> CMP + Phosphatidylglycerophosphate ditetradecanoyl in the cytosol. Phosphatidylglycerol synthase (n-C14:0) (EC 2.7.8.5), encoded by CDEE_RS00955.
- H2O + Phosphatidylglycerophosphate ditetradecanoyl -> Phosphate + H+ + Phosphatidylglycerol ditetradecanoyl in the cytosol. phosphatidylglycerol phosphate phosphatase (n-C14:0) (EC 3.1.3.27), encoded by CDEE_RS01465.
- 2 H+ + Glycerol-3-phosphate + Octadecenoyl-ACP -> ACP + 1-octadec-11-enoyl-sn-glycerol 3-phosphate in the cytosol. glycerol-3-phosphate acyltransferase (C18:1) (EC 2.3.1.15), encoded by CDEE_RS02415 and CDEE_RS01405.
- H+ + Octadecenoyl-ACP + 1-octadec-11-enoyl-sn-glycerol 3-phosphate -> ACP + 1,2-dioctadec-11-enoyl-sn-glycerol 3-phosphate in the cytosol. 1-octadec-7-enoyl-sn-glycerol 3-phosphate O-acyltransferase (n-C18:1) (EC 2.3.1.51), encoded by CDEE_RS02925.
- CTP + 1,2-dioctadec-11-enoyl-sn-glycerol 3-phosphate <-> PPi + H+ + CDP-1,2-dioctadec-11-enoylglycerol in the cytosol. CDP-diacylglycerol synthetase (n-C18:1) (EC 2.7.7.41), encoded by CDEE_RS01710.
- Glycerol-3-phosphate + CDP-1,2-dioctadec-11-enoylglycerol <-> CMP + Phosphatidylglycerophosphate dioctadec-11-enoyl in the cytosol. Phosphatidylglycerol synthase (n-C18:1) (EC 2.7.8.5), encoded by CDEE_RS00955.
- H2O + Phosphatidylglycerophosphate dioctadec-11-enoyl -> Phosphate + H+ + Phosphatidylglycerol dioctadec-11-enoyl in the cytosol. phosphatidylglycerol phosphate phosphatase (n-C18:1) (EC 3.1.3.27), encoded by CDEE_RS01465.
- L-Serine + CDP-1,2-dioctadec-11-enoylglycerol -> CMP + 2 H+ + phosphatidylserine dioctadec-11-enoyl in the cytosol. Phosphatidylserine syntase (n-C18:1) (EC 2.7.8.8), encoded by CDEE_RS02650.
- 2 H+ + phosphatidylserine dioctadec-11-enoyl <-> CO2 + phosphatidylethanolamine dioctadec-11-enoyl in the cytosol. Phosphatidylserine decarboxylase (n-C18:1) (EC 4.1.1.65), encoded by CDEE_RS01835.
- 2 H+ + Glycerol-3-phosphate + Tetradecenoyl-ACP -> ACP + 1-tetradec-7-enoyl-sn-glycerol 3-phosphate in the cytosol. glycerol-3-phosphate acyltransferase (C14:1) (EC 2.3.1.15), encoded by CDEE_RS02415 and CDEE_RS01405.
- H+ + Tetradecenoyl-ACP + 1-tetradec-7-enoyl-sn-glycerol 3-phosphate -> ACP + 1,2-ditetradec-7-enoyl-sn-glycerol 3-phosphate in the cytosol. 1-tetradec-7-enoyl-sn-glycerol 3-phosphate O-acyltransferase (n-C14:1) (EC 2.3.1.51), encoded by CDEE_RS02925.
- CTP + 1,2-ditetradec-7-enoyl-sn-glycerol 3-phosphate <-> PPi + H+ + CDP-1,2-ditetradec-7-enoylglycerol in the cytosol. CDP-diacylglycerol synthetase (n-C14:1) (EC 2.7.7.41), encoded by CDEE_RS01710.
- Glycerol-3-phosphate + CDP-1,2-ditetradec-7-enoylglycerol <-> CMP + Phosphatidylglycerophosphate ditetradec-7-enoyl in the cytosol. Phosphatidylglycerol synthase (n-C14:1) (EC 2.7.8.5), encoded by CDEE_RS00955.
- H2O + Phosphatidylglycerophosphate ditetradec-7-enoyl -> Phosphate + H+ + Phosphatidylglycerol ditetradec-7-enoyl in the cytosol. phosphatidylglycerol phosphate phosphatase (n-C14:1) (EC 3.1.3.27), encoded by CDEE_RS01465.
- L-Serine + CDP-1,2-ditetradec-7-enoylglycerol -> CMP + 2 H+ + phosphatidylserine ditetradec-7-enoyl in the cytosol. Phosphatidylserine syntase (n-C14:1) (EC 2.7.8.8), encoded by CDEE_RS02650.
- 2 H+ + phosphatidylserine ditetradec-7-enoyl <-> CO2 + phosphatidylethanolamine ditetradec-7-enoyl in the cytosol. Phosphatidylserine decarboxylase (n-C14:1) (EC 4.1.1.65), encoded by CDEE_RS01835.
- 2 H+ + Glycerol-3-phosphate + Hexadecenoyl-ACP -> ACP + 1-hexadec-9-enoyl-sn-glycerol 3-phosphate in the cytosol. glycerol-3-phosphate acyltransferase (C16:1) (EC 2.3.1.15), encoded by CDEE_RS02415 and CDEE_RS01405.
- H+ + Hexadecenoyl-ACP + 1-hexadec-9-enoyl-sn-glycerol 3-phosphate -> ACP + 1,2-dihexadec-9-enoyl-sn-glycerol 3-phosphate in the cytosol. 1-hexadec-7-enoyl-sn-glycerol 3-phosphate O-acyltransferase (n-C16:1) (EC 2.3.1.51), encoded by CDEE_RS02925.
- CTP + 1,2-dihexadec-9-enoyl-sn-glycerol 3-phosphate <-> PPi + H+ + CDP-1,2-dihexadec-9-enoylglycerol in the cytosol. CDP-diacylglycerol synthetase (n-C16:1) (EC 2.7.7.41), encoded by CDEE_RS01710.
- L-Serine + CDP-1,2-dihexadec-9-enoylglycerol -> CMP + 2 H+ + phosphatidylserine dihexadec-9-enoyl in the cytosol. Phosphatidylserine syntase (n-C16:1) (EC 2.7.8.8), encoded by CDEE_RS02650.
- 2 H+ + phosphatidylserine dihexadec-9-enoyl <-> CO2 + phosphatidylethanolamine dihexadec-9enoyl in the cytosol. Phosphatidylserine decarboxylase (n-C16:1) (EC 4.1.1.65), encoded by CDEE_RS01835.
- Glycerol-3-phosphate + CDP-1,2-dihexadec-9-enoylglycerol <-> CMP + Phosphatidylglycerophosphate dihexadec-9-enoyl in the cytosol. Phosphatidylglycerol synthase (n-C16:1) (EC 2.7.8.5), encoded by CDEE_RS00955.
- H2O + Phosphatidylglycerophosphate dihexadec-9-enoyl -> Phosphate + H+ + Phosphatidylglycerol dihexadec-9-enoyl in the cytosol. phosphatidylglycerol phosphate phosphatase (n-C16:1) (EC 3.1.3.27), encoded by CDEE_RS01465.
- 2 H+ + Glycerol-3-phosphate + Palmitoyl-ACP -> ACP + 1-hexadecanoyl-sn-glycerol 3-phosphate in the cytosol. glycerol-3-phosphate acyltransferase (C16:0) (EC 2.3.1.15), encoded by CDEE_RS02415 and CDEE_RS01405.
- H+ + Palmitoyl-ACP + 1-hexadecanoyl-sn-glycerol 3-phosphate -> ACP + 1,2-dihexadecanoyl-sn-glycerol 3-phosphate in the cytosol. 1-hexadecanoyl-sn-glycerol 3-phosphate O-acyltransferase (n-C16:0) (EC 2.3.1.51), encoded by CDEE_RS02925.
- CTP + 1,2-dihexadecanoyl-sn-glycerol 3-phosphate <-> PPi + H+ + CDP-1,2-dihexadecanoylglycerol in the cytosol. CDP-diacylglycerol synthetase (n-C16:0) (EC 2.7.7.41), encoded by CDEE_RS01710.
- Glycerol-3-phosphate + CDP-1,2-dihexadecanoylglycerol <-> CMP + Phosphatidylglycerophosphate dihexadecanoyl in the cytosol. Phosphatidylglycerol synthase (n-C16:0) (EC 2.7.8.5), encoded by CDEE_RS00955.
- H2O + Phosphatidylglycerophosphate dihexadecanoyl -> Phosphate + H+ + Phosphatidylglycerol dihexadecanoyl in the cytosol. phosphatidylglycerol phosphate phosphatase (n-C16:0) (EC 3.1.3.27), encoded by CDEE_RS01465.
- L-Serine + CDP-1,2-dihexadecanoylglycerol -> CMP + 2 H+ + phosphatidylserine dihexadecanoyl in the cytosol. Phosphatidylserine syntase (n-C16:0) (EC 2.7.8.8), encoded by CDEE_RS02650.
- 2 H+ + phosphatidylserine dihexadecanoyl <-> CO2 + phosphatidylethanolamine dihexadecanoyl in the cytosol. Phosphatidylserine decarboxylase (n-C16:0) (EC 4.1.1.65), encoded by CDEE_RS01835.

Subsystem: Glycerophospholipid metabolism